# Secondary metabolism > terpenoids > carotenoid biosynthesis

Organism: Populus trichocarpa
Source: MapMan bin assignment (PLAZA 5.0)

Secondary metabolism > terpenoids > carotenoid biosynthesis > carotenes (19):
LOC7461370, LOC18098943, LOC7458943, LOC7488070, LOC7462030, LOC18106554, LOC7466321, LOC18098070, LOC7478577, LOC7496096, LOC7473341, LOC18097235, LOC7464659, LOC18100367, LOC7462440, Potri.004G081466, LOC7479491, LOC7480715, LOC7457714

Secondary metabolism > terpenoids > carotenoid biosynthesis > xanthophylls (14):
LOC18094985, LOC18100110, LOC18106473, LOC7462609, LOC7463654, LOC7468341, LOC7474648, LOC7477427, LOC7477718, LOC7479294, LOC7481186, LOC7482818, LOC7489733, Potri.017G114900

Secondary metabolism > terpenoids > carotenoid biosynthesis > apocarotenoids (15):
LOC7462928, LOC7465013, LOC18102041, LOC18107470, LOC7480077, LOC18100663, LOC112326145, LOC18102197, LOC7494613, LOC112327632, LOC7460121, LOC7470745, LOC7463846, LOC18110066, Potri.009G152200

Identifier: 9.1.6
Parent bin: Secondary metabolism > terpenoids
Child terms with annotated genes: Secondary metabolism > terpenoids > carotenoid biosynthesis > carotenes (19); Secondary metabolism > terpenoids > carotenoid biosynthesis > xanthophylls (14); Secondary metabolism > terpenoids > carotenoid biosynthesis > apocarotenoids (15)
